EMBL GEMs Acuticoccus yangtzensis JL1095: Glutamate metabolism
Organism: Acuticoccus yangtzensis JL1095
3 reactions and 6 genes.
The model file names no subsystems; reactions are grouped by the subsystem or pathway that their identifiers have in BiGG, VMH, KEGG or MetaCyc, so a group may be only a fragment of its pathway.

1. Glutamine synthetase (GLNS), EC 6.3.1.2
   ATP + L-Glutamate + Ammonium => ADP + L-Glutamine + H+ + Phosphate  (cytosol)
   Genes: WP_075219170.1 or WP_075221136.1 or WP_083551192.1

2. Glutamate synthase (NADPH) (GLUSy), EC 1.4.1.13
   2-Oxoglutarate + L-Glutamine + H+ + Nicotinamide adenine dinucleotide phosphate - reduced => 2 L-Glutamate + Nicotinamide adenine dinucleotide phosphate  (cytosol)
   Genes: WP_075221808.1 and WP_075221812.1

3. Glutamate dehydrogenase  NAD (GLUDxi), EC 1.4.1.4
   L-Glutamate + H2O + Nicotinamide adenine dinucleotide => 2-Oxoglutarate + H+ + Nicotinamide adenine dinucleotide - reduced + Ammonium  (cytosol)
   Genes: WP_075220968.1

Genes: WP_075219170.1, WP_075221136.1, WP_083551192.1, WP_075220968.1, WP_075221808.1, WP_075221812.1